Organism: Baia soyae. Proteins placed by automatic annotation (unreviewed entries).

Member: beta-ketoacyl-[acyl-carrier-protein] synthase III (EC 2.3.1.180); branched-chain beta-ketoacyl-[acyl-carrier-protein] synthase (EC 2.3.1.300). Genes: fabH (EDD57_101104, A0A4V2SYI5)
  malonyl-[ACP] + acetyl-CoA + H(+) = 3-oxobutanoyl-[ACP] + CO2 + CoA [RHEA:12080]
  2-methylpropanoyl-CoA + malonyl-[ACP] + H(+) = 4-methyl-3-oxopentanoyl-[ACP] + CO2 + CoA [RHEA:42268]
  3-methylbutanoyl-CoA + malonyl-[ACP] + H(+) = 5-methyl-3-oxohexanoyl-[ACP] + CO2 + CoA [RHEA:42272]
  (2S)-2-methylbutanoyl-CoA + malonyl-[ACP] + H(+) = (4S)-4-methyl-3-oxohexanoyl-[ACP] + CO2 + CoA [RHEA:42276]
Member: 3-oxoacyl-[acyl-carrier-protein] reductase (EC 1.1.1.100). Genes: EDD57_101106 (A0A4R2S2T5), EDD57_11333 (A0A4R2S9K6)
  a (3R)-hydroxyacyl-[ACP] + NADP(+) = a 3-oxoacyl-[ACP] + NADPH + H(+) [RHEA:17397]
Member: trans-2-enoyl-CoA reductase (NAD(+)) (EC 1.3.1.44). Genes: fabV (EDD57_106102, A0A4R2S2B4)
  a 2,3-saturated acyl-CoA + NAD(+) = a (2E)-enoyl-CoA + NADH + H(+) [RHEA:18177]
Member: beta-ketoacyl-[acyl-carrier-protein] synthase I (EC 2.3.1.41); beta-ketoacyl-[acyl-carrier-protein] synthase II (EC 2.3.1.179). Genes: EDD57_101108 (A0A4R2RZY6)
  a fatty acyl-[ACP] + malonyl-[ACP] + H(+) = a 3-oxoacyl-[ACP] + holo-[ACP] + CO2 [RHEA:22836]
  (9Z)-hexadecenoyl-[ACP] + malonyl-[ACP] + H(+) = 3-oxo-(11Z)-octadecenoyl-[ACP] + holo-[ACP] + CO2 [RHEA:55040]
Other members. Genes: acpP (EDD57_11334, A0A4R2RX97), EDD57_10667 (A0A4R2S176), acpP (EDD57_101107, A0A4R2S3Q2), acpP (EDD57_1053, A0A4R2SF36)

Pathway: fatty acid biosynthesis (lipid metabolism) in Baia soyae.
